# Ascorbate and aldarate metabolism - Paenimyroides aestuarii
KEGG pathway paae00053
Organism: Paenimyroides aestuarii (Prokaryotes > Bacteria > Bacteroidota > Paenimyroides)
Genes are placed on KEGG's reference pathway by orthology. The organism may not use every step.
Class: Metabolism > Carbohydrate metabolism

[Reactions]
UDP-glucose => UDP-glucuronate. UDP-glucose + H2O + 2 NAD+ <=> UDP-glucuronate + 2 NADH + 2 H+ (R00286, EC 1.1.1.22). Catalysed by UDPglucose 6-dehydrogenase: NPX36_00660.
D-Glucuronolactone <=> D-Glucarate. D-Glucuronolactone + NAD+ + 2 H2O <=> D-Glucarate + NADH + H+ (R02957, EC 1.2.1.3). Catalysed by aldehyde dehydrogenase (NAD+): NPX36_07930.
2,5-Dioxopentanoate <=> 2-Oxoglutarate. 2,5-Dioxopentanoate + NADP+ + H2O <=> 2-Oxoglutarate + NADPH + H+ (R00264, EC 1.2.1.3). Catalysed by aldehyde dehydrogenase (NAD+): NPX36_07930.
